Molybdopterin biosynthesis in Wylensekiella montiformis

Class: Cofactor biosynthesis. Proteins placed by automatic annotation (unreviewed entries).

Member: molybdopterin molybdotransferase (EC 2.10.1.1). Genes: FYJ78_10475 (A0A6I2UZR4), FYJ78_10480 (A0A6I2V0X4)
  adenylyl-molybdopterin + molybdate = Mo-molybdopterin + AMP + H(+) [RHEA:35047]
Member: GTP 3',8-cyclase (EC 4.1.99.22). Genes: moaA (FYJ78_10485, A0A6I2V273)
  GTP + AH2 + S-adenosyl-L-methionine = (8S)-3',8-cyclo-7,8-dihydroguanosine 5'-triphosphate + 5'-deoxyadenosine + L-methionine + A + H(+) [RHEA:49576]
Member: cyclic pyranopterin monophosphate synthase (EC 4.6.1.17). Genes: moaC (FYJ78_10440, A0A6I2UTT3)
  (8S)-3',8-cyclo-7,8-dihydroguanosine 5'-triphosphate = cyclic pyranopterin phosphate + diphosphate [RHEA:49580]
Other members. Genes: FYJ78_10490 (A0A6I2UTU5)
